One subsystem of EMBL GEMs Haemophilus paracuniculus CCUG 43573, a genome-scale metabolic model of Haemophilus paracuniculus CCUG 43573: 13 reactions and 9 genes.
The model file names no subsystems; reactions are grouped by the subsystem or pathway that their identifiers have in BiGG, VMH, KEGG or MetaCyc, so a group may be only a fragment of its pathway.

- N-Acetyl-D-mannosamine + H2O + Phosphoenolpyruvate → N-Acetylneuraminate + Phosphate in the cytosol. N-Acetylneuraminate pyruvate-lyase (EC 2.5.1.56), encoded by WP_078237631.1.
- H2O + Two linked disacharide pentapeptide and tripeptide murein units (uncrosslinked, middle of chain) → D-Alanine + Two linked disacharide tetrapeptide and tripeptide murein units (uncrosslinked, middle of chain) in the periplasm. Murein D,D-carboxypeptidase (murein5p3p) (periplasm) (EC 3.4.16.4), encoded by WP_078236747.1 or WP_078237195.1.
- H2O + Two linked disacharide tetrapeptide and tripeptide murein units (uncrosslinked, middle of chain) → D-Alanine + Two linked disacharide tripeptide murein units (uncrosslinked, middle of chain) in the periplasm. Murein L,D-carboxypeptidase (murein4p3p) (periplasm) (EC 3.4.17.13), no gene assigned.
- 2 Undecaprenyl-diphospho-N-acetylmuramoyl-(N-acetylglucosamine)-L-ala-D-glu-meso-2,6-diaminopimeloyl-D-ala-D-ala [cytosol] → 2 H+ [cytosol] + 2 Undecaprenyl diphosphate [cytosol] + Two linked disacharide pentapeptide murein units (uncrosslinked, middle of chain) [periplasm]. Murein polymerizing transglycosylase, encoded by WP_078236612.1 or WP_078236821.1 or WP_078237554.1 or (WP_078236612.1 and WP_078237157.1) or (WP_078237157.1 and WP_078237554.1).
- Two linked disacharide pentapeptide murein units (uncrosslinked, middle of chain) → D-Alanine + Two disacharide linked murein units, pentapeptide crosslinked tetrapeptide (A2pm->D-ala) (middle of chain) in the periplasm. Murein crosslinking transpeptidase 1A:(A2pm->D-ala) (periplasm), encoded by WP_078236612.1 or WP_078237192.1 or WP_078237416.1 or WP_078237554.1.
- H2O + Two disacharide linked murein units, pentapeptide crosslinked tetrapeptide (A2pm->D-ala) (middle of chain) → D-Alanine + Two disacharide linked murein units, tetrapeptide corsslinked tetrapeptide (A2pm->D-ala) (middle of chain) in the periplasm. Murein D,D-carboxypeptidase (murein5px4p) (periplasm) (EC 3.4.16.4), encoded by WP_078236747.1 or WP_078237195.1.
- H2O + Two disacharide linked murein units, pentapeptide crosslinked tetrapeptide (A2pm->D-ala) (middle of chain) → D-Alanyl-D-alanine + Two disacharide linked murein units, tripeptide crosslinked tetrapeptide (A2pm->D-ala) (middle of chain) in the periplasm. Murein L,D-carboxypeptidase (murein5px4p) (periplasm) (EC 3.4.17.13), no gene assigned.
- Two linked disacharide pentapeptide murein units (uncrosslinked, middle of chain) → D-Alanyl-D-alanine + Two disacharide linked murein units, pentapeptide corsslinked tripeptide (A2pm->A2pm) (middle of chain) in the periplasm. Murein crosslinking transpeptidase 1B:(A2pm->A2pm) (periplasm), encoded by WP_078236612.1 or WP_078237554.1.
- H2O + Two linked disacharide pentapeptide murein units (uncrosslinked, middle of chain) → D-Alanine + Two linked disacharide pentapeptide and tetrapeptide murein units (uncrosslinked, middle of chain) in the periplasm. Murein D,D-carboxypeptidase (murein5p5p) (periplasm) (EC 3.4.16.4), encoded by WP_078236747.1 or WP_078237195.1.
- H2O + Two linked disacharide pentapeptide and tetrapeptide murein units (uncrosslinked, middle of chain) → D-Alanine + Two linked disacharide tetrapeptide murein units (uncrosslinked, middle of chain) in the periplasm. Murein D,D-carboxypeptidase (murein5p4p) (periplasm) (EC 3.4.16.4), encoded by WP_078236747.1 or WP_078237195.1.
- Undecaprenyl-diphospho-N-acetylmuramoyl-(N-acetylglucosamine)-L-ala-D-glu-meso-2,6-diaminopimeloyl-D-ala-D-ala [cytosol] + Two linked disacharide pentapeptide murein units (uncrosslinked, middle of chain) [periplasm] → H+ [cytosol] + Undecaprenyl diphosphate [cytosol] + Three linked disacharide pentapeptide murein units (uncrosslinked, middle of chain) [periplasm]. Murein polymerizing transglycosylase 2 (three linked units), encoded by WP_078236612.1 or WP_078236821.1 or WP_078237554.1 or (WP_078236612.1 and WP_078237157.1) or (WP_078237157.1 and WP_078237554.1).
- Three linked disacharide pentapeptide murein units (uncrosslinked, middle of chain) → 2 D-Alanine + Three disacharide linked murein units (pentapeptide crosslinked tetrapeptide (A2pm->D-ala) tetrapeptide corsslinked tetrapeptide (A2pm->D-ala)) (middle of chain) in the periplasm. Murein crosslinking transpeptidase 1A:(A2pm->D-ala) (periplasm), encoded by WP_078236612.1 or WP_078237192.1 or WP_078237416.1 or WP_078237554.1.
- H2O + Three disacharide linked murein units (pentapeptide crosslinked tetrapeptide (A2pm->D-ala) tetrapeptide corsslinked tetrapeptide (A2pm->D-ala)) (middle of chain) → D-Alanine + Three disacharide linked murein units (tetrapeptide crosslinked tetrapeptide (A2pm->D-ala) & tetrapeptide corsslinked tetrapeptide (A2pm->D-ala)) (middle of chain) in the periplasm. Murein D,D-carboxypeptidase (murein5px4px4p) (periplasm) (EC 3.4.16.4), encoded by WP_078236747.1 or WP_078237195.1.

Subsystem: Murein Biosynthesis